Mitophagy - animal - Tauraco erythrolophus (red-crested turaco)
KEGG pathway teo04137
Organism: Tauraco erythrolophus (red-crested turaco) (Eukaryotes > Animals > Birds > other Neoaves)
Genes are placed on KEGG's reference pathway by orthology. The organism may not use every step.
Only part of this genome's gene assignments is listed here.
Class: Cellular Processes > Transport and catabolism

Mitochondria act as the energy powerhouse of the cell, and are essential for eukaryotic cells to grow and function normally. However, deleterious byproducts of oxidative phosphorylation process called reactive oxidative species (ROS) lead to mitochondrial dysfunction. If the damage is too excessive to be repaired, such mitochondria are selectively recognized and targeted for degradation by a specific mode of autophagy, termed mitophagy. The loss of the mitochondrial membrane potential can induce mitophagy, involving the kinase PINK1 and the E3 ligase Parkin. PINK1 serves as the sensor for the mitochondrial depolarization and recruits Parkin, followed by ubiquitin-dependent recruitment of mitophagy receptors. There are also several PINK1/Parkin-independent mitophagy pathways, in which a group of LIR-containing receptors are required in response to different stimuli. Mitophagy contributes to the maintenance of a healthy mitochondrial network and the prevention of programmed cell death.

Interactions and regulation (reference wiring, genes placed by orthology):
Key: -> activation, -| inhibition, => induced expression, =| repressed expression, --- binding, -+- dissociation, ..> indirect effect, -/- lost interaction, ... state change.
AMFR -> the complex of RPS27A/UBB/UBC + MFN1 group (MFN1, MFN2, RHOT1, RHOT2, FKBP8, TOMM70) (ubiquitination)
SMURF1/SMURF2 -> the complex of RPS27A/UBB/UBC + MFN1 group (ubiquitination)
TRAF2 -> the complex of RPS27A/UBB/UBC + MFN1 group (ubiquitination)
MARCHF5 -> the complex of RPS27A/UBB/UBC + MFN1 group (ubiquitination)
AMBRA1 -> PINK1
PINK1 -> BCL2L1 (phosphorylation)
BCL2L1 -| PGAM5
PGAM5 -| FUNDC1 (dephosphorylation)
FUNDC1 --- GABARAPL1 group (GABARAPL1, GABARAPL2, MAP1LC3A, MAP1LC3B, MAP1LC3C, 104378710 [MAP1LC])
the complex of PINK1 + TOMM70 + TOMM20 -> SIAH1; ARIH1; BECN1
ARIH1 -> the complex of RPS27A/UBB/UBC + MFN1 group (ubiquitination)
SIAH1 -> the complex of RPS27A/UBB/UBC + MFN1 group (ubiquitination)
MUL1/104374879 [MUL1] -> the complex of RPS27A/UBB/UBC + MFN1 group (ubiquitination)
TBK1 -> SQSTM1; CALCOCO2; OPTN (phosphorylation)
CALCOCO2 --- GABARAPL1 group
SQSTM1 --- GABARAPL1 group
OPTN --- GABARAPL1 group
USP15 -| MFN1 group
MFN1 group --- TAX1BP1; SQSTM1; CALCOCO2; OPTN; NBR1
TAX1BP1 --- GABARAPL1 group
NBR1 --- GABARAPL1 group
USP30 -| MFN1 group
MFN2 --- OPA1
CSNK2A2/CSNK2A1 -| FUNDC1 (phosphorylation)
SRC -| FUNDC1 (phosphorylation)
ULK1 -> FUNDC1; BNIP3; BNIP3L (phosphorylation)
BNIP3L --- GABARAPL1 group
BNIP3 --- GABARAPL1 group
EIF2AK3 phosphorylates EIF2S1
EIF2S1 -> ATF4
HRAS group (HRAS, KRAS, NRAS, MRAS, RRAS2) -> HIF1A (indirect effect)
HIF1A => BNIP3; BNIP3L
MAPK9/MAPK10/MAPK8 -> JUN (phosphorylation)
BCL2L13 --- GABARAPL1 group
FKBP8 --- GABARAPL1 group
MUL1/104374879 [MUL1] --- GABARAPL1 group
SAMM50 --- GABARAPL1 group
PHB2 --- GABARAPL1 group
NLRX1 --- GABARAPL1 group
MTX2/MTX3 --- GABARAPL1 group
SP1 => BNIP3L
RABGEF1 -> RAB5A/RAB5C
the complex of MON1A + CCZ1 -> RAB7A/RAB7B
TBC1D15 -> RAB7A/RAB7B

Genes:
HRAS (104373936): GTPase HRas [K02833]
RPS27A (104373971): ubiquitin-40S ribosomal protein S27a [K02977]
CSNK2A2 (104370722): casein kinase II subunit alpha' [K03097; EC 2.7.11.1]
CSNK2A1 (104378790): casein kinase II subunit alpha [K03097; EC 2.7.11.1]
TRAF2 (104383777): TNF receptor-associated factor 2 [K03173; EC 2.3.2.27]
EIF2S1 (104372030): eukaryotic translation initiation factor 2 subunit 1 [K03237]
ATF4 (104375020): cyclic AMP-dependent transcription factor ATF-4 [K04374]
MAPK9 (104377774): LOW QUALITY PROTEIN: mitogen-activated protein kinase 9 [K04440; EC 2.7.11.24]
MAPK10 (104379231): mitogen-activated protein kinase 10-like [K04440; EC 2.7.11.24]
MAPK8 (104379494): mitogen-activated protein kinase 8 isoform X1 [K04440; EC 2.7.11.24]
JUN (104371575): LOW QUALITY PROTEIN: transcription factor AP-1-like [K04448]
SIAH1 (104376936): E3 ubiquitin-protein ligase SIAH1 [K04506; EC 2.3.2.27]
BCL2L1 (104377586): LOW QUALITY PROTEIN: bcl-2-like protein 1 [K04570]
SMURF1 (104372249): E3 ubiquitin-protein ligase SMURF1 [K04678; EC 2.3.2.26]
SMURF2 (104374393): E3 ubiquitin-protein ligase SMURF2 [K04678; EC 2.3.2.26]
SP1 (104374672): transcription factor Sp1 [K04684]
TBK1 (104381288): serine/threonine-protein kinase TBK1 [K05410; EC 2.7.11.10]
PINK1 (104377089): serine/threonine-protein kinase PINK1, mitochondrial [K05688; EC 2.7.11.1]
SRC (104378360): proto-oncogene tyrosine-protein kinase Src [K05704; EC 2.7.10.2]
MFN2 (104372549): mitofusin-2 [K06030; EC 3.6.5.-]
SAMM50 (104370204): sorting and assembly machinery component 50 homolog [K07277]
KRAS (104373851): GTPase KRas isoform X1 [K07827]
NRAS (104381249): GTPase NRas [K07828]
RRAS2 (104377066): ras-related protein R-Ras2 [K07830]
MRAS (104375146): Ras-related protein M-Ras [K07831]
RHOT1 (104381676): mitochondrial Rho GTPase 1 [K07870; EC 3.6.5.-]
RHOT2 (104377914): mitochondrial Rho GTPase 2 [K07871; EC 3.6.5.-]
RAB5A (104381290): ras-related protein Rab-5A isoform X1 [K07887]
RAB5C (104371114): ras-related protein Rab-5C isoform X1 [K07889]
RAB7A (104382980): ras-related protein Rab-7a [K07897; EC 3.6.5.2]
RAB7B (104377192): ras-related protein Rab-7b [K07898]
HIF1A (104378339): hypoxia-inducible factor 1-alpha [K08268]
BECN1 (104370745): beclin-1 [K08334]
GABARAPL1 (104377886): gamma-aminobutyric acid receptor-associated protein-like 1 [K08341]
GABARAPL2 (104380191): gamma-aminobutyric acid receptor-associated protein-like 2 [K08341]
UBB (104371576): polyubiquitin-B isoform X1 [K08770]
UBC (104382218): polyubiquitin-like [K08770]
EIF2AK3 (104381011): eukaryotic translation initiation factor 2-alpha kinase 3 [K08860; EC 2.7.11.1]
FOXO3 (104380964): forkhead box protein O3 [K09408]
MITF (104382859): microphthalmia-associated transcription factor isoform X1 [K09455]
FKBP8 (104373896): LOW QUALITY PROTEIN: peptidyl-prolyl cis-trans isomerase FKBP8-like [K09574; EC 5.2.1.8]
MAP1LC3A (104376815): microtubule-associated proteins 1A\/1B light chain 3A-like [K10435]
MAP1LC3B (104377425): microtubule-associated proteins 1A\/1B light chain 3B [K10435]
104378710: microtubule-associated proteins 1A\/1B light chain 3C-like [K10435]
MAP1LC3C (104380635): microtubule-associated proteins 1A\/1B light chain 3C [K10435]
AMFR (104369845): E3 ubiquitin-protein ligase AMFR [K10636; EC 2.3.2.36]
MARCHF5 (104371085): E3 ubiquitin-protein ligase MARCH5 [K10660; EC 2.3.2.27]
USP8 (104372488): ubiquitin carboxyl-terminal hydrolase 8 isoform X1 [K11839; EC 3.4.19.12]
USP30 (104377174): ubiquitin carboxyl-terminal hydrolase 30 [K11851; EC 3.4.19.12]
ARIH1 (104382884): E3 ubiquitin-protein ligase ARIH1 [K11968; EC 2.3.2.31]
NLRX1 (104375048): NLR family member X1 [K12653]
VCP (104383675): transitional endoplasmic reticulum ATPase [K13525]
SQSTM1 (104375436): sequestosome-1 isoform X1 [K14381]
BNIP3 (104384029): BCL2/adenovirus E1B 19 kDa protein-interacting protein 3 [K15464]
BNIP3L (104378798): BCL2/adenovirus E1B 19 kDa protein-interacting protein 3-like [K15465]
BCL2L13 (104373781): Bcl-2-like protein 13 [K15485]
TFEB (104372467): LOW QUALITY PROTEIN: transcription factor EB [K15590]
PGAM5 (104370984): serine/threonine-protein phosphatase PGAM5, mitochondrial [K15637; EC 3.1.3.16]
MUL1 (104373209): mitochondrial ubiquitin ligase activator of NFKB 1 [K15688; EC 2.3.2.27]
104374879: mitochondrial ubiquitin ligase activator of nfkb 1-A-like [K15688; EC 2.3.2.27]
OPA1 (104379733): dynamin-like 120 kDa protein, mitochondrial [K17079; EC 3.6.5.5]
PHB2 (104371797): prohibitin-2 [K17081]
TOMM70 (104374661): mitochondrial import receptor subunit TOM70 [K17768]
TOMM20 (104373815): mitochondrial import receptor subunit TOM20 homolog [K17770]
MTX2 (104375489): metaxin [K17776]
MTX3 (104382924): metaxin [K17776]
ATG9A (104375047): autophagy-related protein 9A [K17907]
AMBRA1 (104381684): activating molecule in BECN1-regulated autophagy protein 1 [K17985]
FUNDC1 (104371076): FUN14 domain-containing protein 1 [K17986]
NBR1 (104373075): LOW QUALITY PROTEIN: next to BRCA1 gene 1 protein [K17987]
OPTN (104382877): optineurin [K19946]
RABGEF1 (104378278): rab5 GDP\/GTP exchange factor isoform X1 [K20131]
TBC1D15 (104370117): TBC1 domain family member 15 [K20168]
MON1A (104376456): LOW QUALITY PROTEIN: vacuolar fusion protein MON1 homolog A-like [K20195]
USP15 (104383211): ubiquitin carboxyl-terminal hydrolase 15 [K21343; EC 3.4.19.12]
TAX1BP1 (104372543): tax1-binding protein 1 isoform X1 [K21347]
CALCOCO2 (104377414): calcium-binding and coiled-coil domain-containing protein 2 [K21348]
MFN1 (104379292): mitofusin 1 [K21356; EC 3.6.5.-]
ULK1 (104373071): serine/threonine-protein kinase ULK1 [K21357; EC 2.7.11.1]
CCZ1 (104373763): vacuolar fusion protein CCZ1 homolog [K27045]
